RNA processing > mRNA silencing > miRNA pathway > DCL1-HYL1 miRNA biogenesis complex > endoribonuclease component DCL1
Panicum hallii, MapMan bin assignment (PLAZA 5.0)

Identifier: 16.9.2.1.1
Parent bin: RNA processing > mRNA silencing > miRNA pathway > DCL1-HYL1 miRNA biogenesis complex

Genes assigned to this bin (1):
- Pahal.9G627400
